A KEGG organism pathway
Organism: Panulirus ornatus (ornate spiny lobster) (Eukaryotes > Animals > other Arthropods > Crustaceans)
Projected from a reference pathway through KEGG orthologs, so not all of it need apply to this organism.
Only part of this genome's gene assignments is listed here.

Genes
* alpha-Man-IIb (139749719): alpha-mannosidase [K01191; EC 3.2.1.24]
* 139755427: alpha-mannosidase [K01191; EC 3.2.1.24]
* beta-Man (139748982): beta-mannosidase [K01192; EC 3.2.1.25]
* ENGase (139754495): mannosyl-glycoprotein endo-beta-N-acetylglucosaminidase [K01227; EC 3.2.1.96]
* 139761229: beta-galactosidase-like [K12309; EC 3.2.1.23]
* 139760787: lysosomal alpha-mannosidase [K12311; EC 3.2.1.24]
* 139756082: beta-hexosaminidase subunit beta-like [K12373; EC 3.2.1.52]
* 139758076: chitooligosaccharidolytic beta-N-acetylglucosaminidase-like isoform X1 [K12373; EC 3.2.1.52]
* 139763676: LOW QUALITY PROTEIN: chitooligosaccharidolytic beta-N-acetylglucosaminidase-like [K12373; EC 3.2.1.52]
* 139755091: non-lysosomal glucosylceramidase [K17108; EC 3.2.1.45]

Name of this pathway: Other glycan degradation - Panulirus ornatus (ornate spiny lobster)
KEGG pathway porn00511
Class: Metabolism > Glycan biosynthesis and metabolism
